# Glycerophospholipid metabolism - Corynebacterium guangdongense
KEGG pathway cgf00564
Organism: Corynebacterium guangdongense (Prokaryotes > Bacteria > Actinomycetota > Corynebacterium)
Derived from the reference map by orthology, which does not show that the pathway is active here.
Class: Metabolism > Lipid metabolism

Reactions
  Phosphatidate => CDP-diacylglycerol. CTP + Phosphatidate <=> Diphosphate + CDP-diacylglycerol (R01799, EC 2.7.7.41). Catalysed by phosphatidate cytidylyltransferase: cdsA (CGUA_07985).
  sn-Glycero-3-phosphocholine => sn-Glycerol 3-phosphate + Choline. sn-Glycero-3-phosphocholine + H2O <=> Choline + sn-Glycerol 3-phosphate (R01030, EC 3.1.4.46). Catalysed by glycerophosphoryl diester phosphodiesterase: glpQ1 (CGUA_12545), glpQ2 (CGUA_12555).
  sn-Glycerol 3-phosphate <=> Glycerone phosphate. sn-Glycerol 3-phosphate + NAD+ <=> Glycerone phosphate + NADH + H+ (R00842, EC 1.1.1.94). Catalysed by glycerol-3-phosphate dehydrogenase (NAD(P)+): gpsA (CGUA_06020).
  1-Acyl-sn-glycerol 3-phosphate => Phosphatidate. Phosphatidate + CoA <=> 1-Acyl-sn-glycerol 3-phosphate + Acyl-CoA (R02241, EC 2.3.1.51). Catalysed by 1-acyl-sn-glycerol-3-phosphate acyltransferase: plsC1 (CGUA_08810).
  sn-Glycerol 3-phosphate <=> Glycerone phosphate. sn-Glycerol 3-phosphate + NADP+ <=> Glycerone phosphate + NADPH + H+ (R00844, EC 1.1.1.94). Catalysed by glycerol-3-phosphate dehydrogenase (NAD(P)+): gpsA.
  sn-Glycero-3-phosphoethanolamine => Ethanolamine + sn-Glycerol 3-phosphate. sn-Glycero-3-phosphoethanolamine + H2O <=> Ethanolamine + sn-Glycerol 3-phosphate (R01470, EC 3.1.4.46). Catalysed by glycerophosphoryl diester phosphodiesterase: glpQ1, glpQ2.
  CDP-diacylglycerol => Phosphatidylglycerophosphate. CDP-diacylglycerol + sn-Glycerol 3-phosphate <=> CMP + Phosphatidylglycerophosphate (R01801, EC 2.7.8.5). Catalysed by CDP-diacylglycerol---glycerol-3-phosphate 3-phosphatidyltransferase: pgsA2 (CGUA_07705).
  Phosphatidylglycerol => Cardiolipin. 2 Phosphatidylglycerol <=> Cardiolipin + Glycerol (R07390, EC 2.7.8.-). Catalysed by cardiolipin synthase A/B: cls (CGUA_11810).
